Ppargc1a
Organism: Mus musculus (translated from human by orthology)
Modification: phosphorylation
Evidence: text mining, prediction, high-throughput screens or automatic expansion of pathway diagrams; not curated as such by hand; the effect may be indirect
Protein name: Peroxisome proliferator-activated receptor gamma coactivator 1-alpha

Proteins and sites reported downstream:
- Mtor: Ser2448 [REACH; PMID 28333151]
- Nos3: Ser1176 [Sparser; PMID 27235860]